19 > 2 > 1 > 2 > 1 > 1
Solanum tuberosum, MapMan bin assignment (Mercator4 v7, UniTato)

Identifier: 19.2.1.2.1.1
Parent bin: Protein homeostasis > ubiquitin-proteasome system > N-degron pathways > Arg/N-degron pathway > N-terminal modification

Genes assigned to this bin (3):
- Soltu.DM.05G002610
- Soltu.DM.01G031710
- Soltu.DM.02G029030
